Target: Cds2
Organism: Mus musculus (translated from human by orthology)
Evidence: text mining, prediction, high-throughput screens or automatic expansion of pathway diagrams; not curated as such by hand
Identifier: Q99L43
Protein name: Phosphatidate cytidylyltransferase 2

Text-mined or predicted regulation:
- Transcription factors without a cited paper, each regulates transcription of Cds2: Cebpa, E2f4, Esr1, Ets1, Prdm14, Stat1 [PAZAR, DoRothEA confidence D]; Cebpb [ENCODE-distal, ENCODE-proximal]; Ctcf [ENCODE-proximal, PAZAR, DoRothEA confidence D]; E2f6, Ep300, Foxa2, Hdac2, Hnf4g, Mafk, Sp1, Tcf4 [ENCODE-distal]; Foxa1, Hnf4a [ENCODE-distal, PAZAR, DoRothEA confidence D]; Hhex, Mybl2, Nfkb2, Nr2f6, Terf1, Tgif2 [ReMap, DoRothEA confidence D]; Mitf [ARACNe-GTEx, PAZAR, DoRothEA confidence D]; Rad21 [ENCODE-proximal]; Rfx5, Rxra [ENCODE-distal, ReMap, DoRothEA confidence D]